Cofactor and Prosthetic Group Biosynthesis in Streptomyces auratus AGR0001
Subsystem of EMBL GEMs Streptomyces auratus AGR0001, a genome-scale metabolic model of Streptomyces auratus AGR0001. It holds 116 reactions and 117 genes.
The model file names no subsystems; reactions are grouped by the subsystem or pathway that their identifiers have in BiGG, VMH, KEGG or MetaCyc, so a group may be only a fragment of its pathway.

1. Acyl-carrier protein synthase, EC 2.7.8.7
   Apoprotein + CoA → Acyl carrier protein + H+ + Adenosine 3',5'-bisphosphate  (cytosol)
   Genes: WP_006602495.1 or WP_006602505.1 or WP_006604908.1

2. 4-amino-4-deoxychorismate synthase, EC 2.6.1.85
   Chorismate + L-Glutamine → 4-amino-4-deoxychorismate + L-Glutamate  (cytosol)
   Genes: WP_006604450.1 and WP_006607515.1

3. 4-aminobenzoate synthase, EC 4.1.3.38
   4-amino-4-deoxychorismate → 4-Aminobenzoate + H+ + Pyruvate  (cytosol)
   Genes: WP_040898824.1

4. Dihydropteroate synthase, EC 2.5.1.15
   4-Aminobenzoate + 6-hydroxymethyl-dihydropterin pyrophosphate → Dihydropteroate + Diphosphate  (cytosol)
   Genes: WP_006603292.1 or WP_006604039.1

5. Dihydrofolate synthase, EC 6.3.2.17
   ATP + Dihydropteroate + L-Glutamate → ADP + 7,8-Dihydrofolate + H+ + Phosphate  (cytosol)
   Genes: WP_006605633.1

6. Dihydrofolate reductase, EC 1.5.1.3
   7,8-Dihydrofolate + H+ + NADPH ⇌ NADP+ + 5,6,7,8-Tetrahydrofolate  (cytosol)

7. 1-deoxy-D-xylulose 5-phosphate synthase, EC 2.2.1.7
   Glyceraldehyde 3-phosphate + H+ + Pyruvate → CO2 + 1-deoxy-D-xylulose 5-phosphate  (cytosol)
   Genes: WP_078568783.1

8. 1-deoxy-D-xylulose reductoisomerase, EC 1.1.1.267
   1-deoxy-D-xylulose 5-phosphate + H+ + NADPH → 2-C-methyl-D-erythritol 4-phosphate + NADP+  (cytosol)
   Genes: WP_006602787.1

9. 2-C-methyl-D-erythritol 4-phosphate cytidylyltransferase, EC 2.7.7.60
   2-C-methyl-D-erythritol 4-phosphate + CTP + H+ → 4-(cytidine 5'-diphospho)-2-C-methyl-D-erythritol + Diphosphate  (cytosol)
   Genes: WP_006603890.1

10. 4-(cytidine 5'-diphospho)-2-C-methyl-D-erythritol kinase, EC 2.7.1.148
   4-(cytidine 5'-diphospho)-2-C-methyl-D-erythritol + ATP → 2-phospho-4-(cytidine 5'-diphospho)-2-C-methyl-D-erythritol + ADP + H+  (cytosol)
   Genes: WP_040900610.1

11. 2-C-methyl-D-erythritol 2,4-cyclodiphosphate synthase, EC 4.6.1.12
   2-phospho-4-(cytidine 5'-diphospho)-2-C-methyl-D-erythritol → 2-C-methyl-D-erythritol 2,4-cyclodiphosphate + CMP  (cytosol)
   Genes: WP_006603889.1

12. 2C-methyl-D-erythritol 2,4 cyclodiphosphate dehydratase
   2-C-methyl-D-erythritol 2,4-cyclodiphosphate + NADH → 1-hydroxy-2-methyl-2-(E)-butenyl 4-diphosphate + H2O + NAD+  (cytosol)
   Genes: WP_006602785.1

13. 1-hydroxy-2-methyl-2-(E)-butenyl 4-diphosphate reductase (dmpp), EC 1.17.1.2
   H+ + 1-hydroxy-2-methyl-2-(E)-butenyl 4-diphosphate + NADH → Dimethylallyl diphosphate + H2O + NAD+  (cytosol)
   Genes: WP_006603372.1 or WP_006606254.1

14. Dimethylallyltranstransferase, EC 2.5.1.1
   Dimethylallyl diphosphate + Isopentenyl diphosphate → Geranyl diphosphate + Diphosphate  (cytosol)
   Genes: WP_051006816.1

15. Geranyltranstransferase, EC 2.5.1.10
   Geranyl diphosphate + Isopentenyl diphosphate → Farnesyl diphosphate + Diphosphate  (cytosol)
   Genes: WP_006603404.1 or WP_006607879.1

16. Octaprenyl pyrophosphate synthase, EC 2.5.1.90
   Farnesyl diphosphate + 5 Isopentenyl diphosphate → All-trans-Octaprenyl diphosphate + 5 Diphosphate  (cytosol)
   Genes: WP_006604829.1

17. 1,4-dihydroxy-2-naphthoate octaprenyltransferase
   1,4-Dihydroxy-2-naphthoate + All-trans-Octaprenyl diphosphate → 2-Demethylmenaquinone 8 + CO2 + H+ + Diphosphate  (cytosol)

18. S-adenosylmethione:2-demethylmenaquinone methyltransferase
   2-Demethylmenaquinone 8 + S-Adenosyl-L-methionine → S-Adenosyl-L-homocysteine + H+ + Menaquinone 8  (cytosol)
   Genes: WP_006607640.1 or WP_006608148.1

19. Isopentenyl-diphosphate D-isomerase, EC 5.3.3.2
   Isopentenyl diphosphate ⇌ Dimethylallyl diphosphate  (cytosol)
   Genes: WP_006602025.1 or WP_006607677.1

20. 1-hydroxy-2-methyl-2-(E)-butenyl 4-diphosphate reductase (ipdp), EC 1.17.1.2
   H+ + 1-hydroxy-2-methyl-2-(E)-butenyl 4-diphosphate + NADH → H2O + Isopentenyl diphosphate + NAD+  (cytosol)
   Genes: WP_006603372.1 or WP_006606254.1

21. Pyridoxine 5'-phosphate synthase
   1-deoxy-D-xylulose 5-phosphate + NAD+ + O-Phospho-4-hydroxy-L-threonine → CO2 + H+ + 2 H2O + NADH + Pyridoxine 5'-phosphate + Phosphate  (cytosol)
   Genes: WP_006607971.1

22. Pyridoxine 5'-phosphate oxidase, EC 1.4.3.5
   O2 + Pyridoxine 5'-phosphate → Hydrogen peroxide + Pyridoxal 5'-phosphate  (cytosol)
   Genes: WP_006603784.1

23. D-alanine transaminase
   D-Alanine + Pyridoxal 5'-phosphate → Pyridoxamine 5'-phosphate + Pyruvate  (cytosol)
   Genes: WP_006604027.1 or (WP_006603097.1 and WP_006604027.1)

24. Hypothetical enyme, EC 3.1.3.74
   H2O + Pyridoxamine 5'-phosphate → Phosphate + Pyridoxamine  (cytosol)
   Genes: WP_006605400.1 or WP_006607281.1

25. Pyridoxamine 5'-phosphate oxidase, EC 1.4.3.5
   H2O + O2 + Pyridoxamine 5'-phosphate → Hydrogen peroxide + Ammonium + Pyridoxal 5'-phosphate  (cytosol)
   Genes: WP_006603784.1

26. Alanine transaminase
   L-Alanine + Pyridoxal 5'-phosphate → Pyridoxamine 5'-phosphate + Pyruvate  (cytosol)
   Genes: WP_006604027.1 or (WP_006603097.1 and WP_006604027.1)

27. Pyridoxal 5-phosphate phosphatase, EC 3.1.3.74
   H2O + Pyridoxal 5'-phosphate → Phosphate + Pyridoxal  (cytosol)
   Genes: WP_006604333.1 or WP_006604358.1 or WP_006605400.1 or WP_006607281.1

28. Pyridoxal kinase, EC 2.7.1.35
   ATP + Pyridoxal → ADP + H+ + Pyridoxal 5'-phosphate  (cytosol)

29. Pyridoxine 5-phosphate phosphatase, EC 3.1.3.74
   H2O + Pyridoxine 5'-phosphate → Phosphate + Pyridoxine  (cytosol)
   Genes: WP_006604358.1 or WP_006605400.1 or WP_006607281.1

30. Thiazole phosphate synthesis
   ATP + L-Cysteine + 1-deoxy-D-xylulose 5-phosphate + L-Tyrosine → 4-Methyl-5-(2-phosphoethyl)-thiazole + L-Alanine + AMP + CO2 + H+ + H2O + Diphosphate + 4-Hydroxy-benzyl alcohol  (cytosol)
   Genes: WP_006606125.1 or WP_006606127.1

31. Thiamine-phosphate diphosphorylase, EC 2.5.1.3
   2-Methyl-4-amino-5-hydroxymethylpyrimidine diphosphate + 4-Methyl-5-(2-phosphoethyl)-thiazole + H+ → Diphosphate + Thiamin monophosphate  (cytosol)
   Genes: WP_006602871.1 or WP_006606130.1

32. Thiamine-phosphate kinase, EC 2.7.4.16
   ATP + Thiamin monophosphate → ADP + Thiamine diphosphate  (cytosol)
   Genes: WP_006602872.1

33. Thiamin pyrophosphatase, EC 3.6.1.15
   H2O + Thiamine diphosphate → H+ + Phosphate + Thiamin monophosphate  (cytosol)
   Genes: WP_006603350.1

34. Acidphosphatase, EC 3.1.3.2
   2 H2O + Thiamine diphosphate → H+ + 2 Phosphate + Thiamin  (cytosol)
   Genes: WP_006605266.1

35. Thiamine kinase, EC 2.7.1.89
   ATP + Thiamin → ADP + H+ + Thiamin monophosphate  (cytosol)

36. Thiazole phosphate synthesis
   ATP + Dehydroglycine + 1-deoxy-D-xylulose 5-phosphate + H+ + IscS with bound sulfur + NADPH → 4-Methyl-5-(2-phosphoethyl)-thiazole + AMP + CO2 + 2 H2O + IscS sulfur acceptor protein + NADP+ + Diphosphate  (cytosol)

37. ISC Cysteine desulfuration
   L-Cysteine + IscS sulfur acceptor protein → L-Alanine + IscS with bound sulfur  (cytosol)
   Genes: WP_006602966.1

38. Glutamyl-tRNA synthetase, EC 6.1.1.24
   ATP + L-Glutamate + TRNA (Glu) → AMP + L-Glutamyl-tRNA(Glu) + Diphosphate  (cytosol)

39. Glutamyl-tRNA reductase, EC 1.2.1.70
   L-Glutamyl-tRNA(Glu) + H+ + NADPH → L-Glutamate 1-semialdehyde + NADP+ + TRNA (Glu)  (cytosol)
   Genes: WP_006604749.1

40. Glutamate-1-semialdehyde aminotransferase, EC 5.4.3.8
   L-Glutamate 1-semialdehyde ⇌ 5-Amino-4-oxopentanoate  (cytosol)
   Genes: WP_078568819.1

41. Porphobilinogen synthase, EC 4.2.1.24
   2 5-Amino-4-oxopentanoate → H+ + 2 H2O + Porphobilinogen  (cytosol)
   Genes: WP_040900487.1

42. Hydroxymethylbilane synthase, EC 4.3.1.8
   H2O + 4 Porphobilinogen → Hydroxymethylbilane + 4 Ammonium  (cytosol)
   Genes: WP_006604750.1 or WP_006606913.1

43. Uroporphyrinogen-III synthase, EC 4.2.1.75
   Hydroxymethylbilane → H2O + Uroporphyrinogen III  (cytosol)
   Genes: WP_006605304.1

44. Uroporphyrinogen methyltransferase, EC 2.1.1.107
   2 S-Adenosyl-L-methionine + Uroporphyrinogen III → 2 S-Adenosyl-L-homocysteine + Dihydrosirohydrochlorin + H+  (cytosol)
   Genes: WP_006605304.1 or WP_006607521.1

45. Sirohydrochlorin dehydrogenase (NAD), EC 1.3.1.76
   Dihydrosirohydrochlorin + NAD+ → H+ + NADH + Sirohydrochlorin  (cytosol)
   Genes: WP_006607521.1

46. Sirohydrochlorin ferrochelatase, EC 4.99.1.4
   Fe2+ + Sirohydrochlorin → 3 H+ + Siroheme  (cytosol)
   Genes: WP_006607521.1

47. SHCHD3
   Dihydrosirohydrochlorin + NAD+ → H+ + NADH + Sirohydrochlorin 2  (cytosol)
   Genes: WP_006607521.1

48. Uroporphyrinogen decarboxylase (uroporphyrinogen III), EC 4.1.1.37
   4 H+ + Uroporphyrinogen III → 4 CO2 + Coproporphyrinogen III  (cytosol)
   Genes: WP_006602450.1

49. Coproporphyrinogen oxidase (O2 required), EC 1.3.3.3
   Coproporphyrinogen III + 2 H+ + O2 → 2 CO2 + 2 H2O + Protoporphyrinogen IX  (cytosol)
   Genes: WP_006605681.1

50. Protoporphyrinogen oxidase (aerobic), EC 1.3.3.4
   1.5 O2 + Protoporphyrinogen IX → 3 H2O + Protoporphyrin  (cytosol)
   Genes: WP_006602447.1 or WP_006603100.1

51. Ferrochelatase, EC 4.99.1.1
   Fe2+ + Protoporphyrin → 2 H+ + Protoheme  (cytosol)
   Genes: WP_006602633.1

52. O-Phospho-4-hydroxy-L-threonine:2-oxoglutarate aminotransferase, EC 2.6.1.52
   L-Glutamate + 2-Oxo-3-hydroxy-4-phosphobutanoate ⇌ 2-Oxoglutarate + O-Phospho-4-hydroxy-L-threonine  (cytosol)
   Genes: WP_006603807.1

53. 4-Hydroxy-L-threonine synthase, EC 4.2.3.1
   H2O + O-Phospho-4-hydroxy-L-threonine → 4-Hydroxy-L-threonine + Phosphate  (cytosol)
   Genes: WP_006603106.1

54. 4-Hydroxy-L-threonine kinase, EC 2.7.1
   4-Hydroxy-L-threonine + ATP → ADP + H+ + O-Phospho-4-hydroxy-L-threonine  (cytosol)

55. S-adenosylmethione:2-demthylmenaquinole methyltransferase (menaquinone 8), EC 2.1.1.163
   2-Demethylmenaquinol 8 + S-Adenosyl-L-methionine → S-Adenosyl-L-homocysteine + H+ + Menaquinol 8  (cytosol)
   Genes: WP_006601886.1 or WP_006605030.1 or WP_006608148.1

56. Aspartate 1-decarboxylase, EC 4.1.1.15
   L-Aspartate + H+ → Beta-Alanine + CO2  (cytosol)
   Genes: WP_006607800.1

57. Pantothenate synthase, EC 6.3.2.1
   Beta-Alanine + ATP + (R)-Pantoate → AMP + H+ + (R)-Pantothenate + Diphosphate  (cytosol)
   Genes: WP_006607762.1 or WP_040900276.1

58. Pantothenate kinase, EC 2.7.1.33
   ATP + (R)-Pantothenate → D-4'-Phosphopantothenate + ADP + H+  (cytosol)
   Genes: WP_006604022.1 or WP_006604903.1

59. Phosphopantothenate-cysteine ligase, EC 6.3.2.5
   D-4'-Phosphopantothenate + CTP + L-Cysteine → N-((R)-4-Phosphopantothenoyl)-L-cysteine + CMP + H+ + Diphosphate  (cytosol)
   Genes: WP_006607447.1

60. Phosphopantothenoylcysteine decarboxylase, EC 4.1.1.36
   N-((R)-4-Phosphopantothenoyl)-L-cysteine + H+ → CO2 + Pantetheine 4'-phosphate  (cytosol)
   Genes: WP_006607447.1

61. Pantetheine-phosphate adenylyltransferase, EC 2.7.7.3
   ATP + H+ + Pantetheine 4'-phosphate → Dephospho-CoA + Diphosphate  (cytosol)
   Genes: WP_040898258.1

62. Dephospho-CoA kinase, EC 2.7.1.24
   ATP + Dephospho-CoA → ADP + CoA + H+  (cytosol)
   Genes: WP_006606256.1

63. L-aspartate oxidase, EC 1.5.99
   L-Aspartate + Fumarate → H+ + Iminoaspartate + Succinate  (cytosol)
   Genes: WP_006604024.1

64. Quinolinate synthase, EC 2.5.1.72
   Dihydroxyacetone phosphate + Iminoaspartate → 2 H2O + Phosphate + Quinolinate  (cytosol)
   Genes: WP_040899423.1

65. Nicotinate-nucleotide diphosphorylase (carboxylating), EC 2.4.2.19
   2 H+ + 5-Phospho-alpha-D-ribose 1-diphosphate + Quinolinate → CO2 + Nicotinate D-ribonucleotide + Diphosphate  (cytosol)
   Genes: WP_006604023.1

66. Biotin synthase, EC 2.8.1.6
   Dethiobiotin + 2 Sulfur ⇌ Biotin + Hydrogen sulfide  (cytosol)
   Genes: WP_006601616.1

67. Cobinamide adenyltransferase, EC 2.5.1.17
   ATP + Cobinamide + H+ ⇌ Adenosyl cobinamide + Inorganic triphosphate  (cytosol)
   Genes: WP_006606355.1

68. Cob(I)alamin adenosyltransferase, EC 2.5.1.17
   ATP + Cob(I)alamin + H+ ⇌ Adenosylcobalamin + Inorganic triphosphate  (cytosol)
   Genes: WP_006606355.1

69. Cobinamide adenyltransferase
   ATP + Cobinamide + H2O → Adenosyl cobinamide + Phosphate + Diphosphate  (cytosol)

70. Cob(I)alamin adenosyltransferase, EC 2.5.1.17
   ATP + Cob(I)alamin + H2O → Adenosylcobalamin + Phosphate + Diphosphate  (cytosol)

71. 3,4-Dihydroxy-2-butanone-4-phosphate synthase, EC 4.1.99.12
   D-Ribulose 5-phosphate → 3,4-dihydroxy-2-butanone 4-phosphate + Formate + H+  (cytosol)
   Genes: WP_006607418.1

72. Riboflavin synthase, EC 2.5.1.78
   4-(1-D-Ribitylamino)-5-aminouracil + 3,4-dihydroxy-2-butanone 4-phosphate → 6,7-Dimethyl-8-(1-D-ribityl)lumazine + 2 H2O + Phosphate  (cytosol)
   Genes: WP_006607417.1 and WP_006607420.1

73. Riboflavin synthase, EC 2.5.1.9
   2 6,7-Dimethyl-8-(1-D-ribityl)lumazine → 4-(1-D-Ribitylamino)-5-aminouracil + Riboflavin  (cytosol)
   Genes: WP_006607417.1 and WP_006607420.1

74. Riboflavin kinase, EC 2.7.1.26
   ATP + Riboflavin → ADP + FMN + H+  (cytosol)
   Genes: WP_006602770.1 or WP_006607630.1

75. FMN adenylyltransferase, EC 2.7.7.2
   ATP + FMN + H+ → FAD + Diphosphate  (cytosol)
   Genes: WP_006602770.1

76. FMN reductase, EC 1.5.1.42
   FMN + H+ + NADH → Reduced FMN + NAD+  (cytosol)
   Genes: WP_006601596.1 or WP_006603944.1 or WP_006605536.1

77. FMN reductase, EC 1.5.1.39
   FMN + H+ + NADPH → Reduced FMN + NADP+  (cytosol)
   Genes: WP_006601596.1 or WP_006603944.1

78. Erythrose 4-phosphate dehydrogenase, EC 1.2.1.72
   D-Erythrose 4-phosphate + H2O + NAD+ ⇌ 4-Phospho-D-erythronate + 2 H+ + NADH  (cytosol)

79. Erythronate 4-phosphate (4per) dehydrogenase, EC 1.1.1.290
   4-Phospho-D-erythronate + NAD+ ⇌ H+ + NADH + 2-Oxo-3-hydroxy-4-phosphobutanoate  (cytosol)

80. FAD reductase, EC 1.5.1.45
   FAD + H+ + NADH → FADH2 + NAD+  (cytosol)
   Genes: WP_006603873.1

81. GDP diphosphokinase, EC 2.7.6.5
   ATP + GDP → AMP + H+ + Guanosine 3',5'-bis(diphosphate)  (cytosol)

82. Guanosine-3',5'-bis(diphosphate) 3'-diphosphatase, EC 3.1.7.2
   H2O + Guanosine 3',5'-bis(diphosphate) → GDP + Diphosphate  (cytosol)
   Genes: WP_006605153.1 or WP_040898345.1

83. Glutathione hydralase (periplasmic), EC 3.4.19, 3.4.19.13
   Reduced glutathione + H2O → Cys-Gly + L-Glutamate  (periplasm)
   Genes: WP_006602184.1 or WP_006606757.1

84. GTP cyclohydrolase I, EC 3.5.4.16
   GTP + H2O → 2-Amino-4-hydroxy-6-(erythro-1,2,3-trihydroxypropyl)dihydropteridine triphosphate + Formate + H+  (cytosol)
   Genes: WP_006601724.1 or WP_006604042.1

85. Dihydroneopterin triphosphate pyrophosphatase, EC 3.6.1.67
   2-Amino-4-hydroxy-6-(erythro-1,2,3-trihydroxypropyl)dihydropteridine triphosphate + H2O → Dihydroneopterin monophosphate + H+ + Diphosphate  (cytosol)
   Genes: WP_006603334.1 or WP_006603350.1 or WP_006605456.1 or WP_040898909.1 or WP_086013541.1

86. Dihydroneopterin monophosphate dephosphorylase, EC 3.6.1.-
   Dihydroneopterin monophosphate + H2O → Dihydroneopterin + Phosphate  (cytosol)
   Genes: WP_006604171.1 or WP_086013541.1

87. Dihydroneopterin aldolase reversible, EC 4.1.2.25
   Dihydroneopterin ⇌ 6-hydroxymethyl dihydropterin + Glycolaldehyde  (cytosol)
   Genes: WP_006604037.1

88. 6-hydroxymethyl-dihydropterin pyrophosphokinase, EC 2.7.6.3
   6-hydroxymethyl dihydropterin + ATP → 6-hydroxymethyl-dihydropterin pyrophosphate + AMP + H+  (cytosol)
   Genes: WP_006604036.1

89. GTP cyclohydrolase II (25drapp), EC 3.5.4.25
   GTP + 3 H2O → 2,5-Diamino-6-(ribosylamino)-4-(3H)-pyrimidinone 5'-phosphate + Formate + 2 H+ + Diphosphate  (cytosol)

90. Diaminohydroxyphosphoribosylaminopryrimidine deaminase (25drapp), EC 3.5.4.26
   2,5-Diamino-6-(ribosylamino)-4-(3H)-pyrimidinone 5'-phosphate + H+ + H2O → 5-Amino-6-(5'-phosphoribosylamino)uracil + Ammonium  (cytosol)
   Genes: WP_040901655.1

91. 5-amino-6-(5-phosphoribosylamino)uracil reductase, EC 1.1.1.193
   5-Amino-6-(5'-phosphoribosylamino)uracil + H+ + NADPH → 5-Amino-6-(5'-phosphoribitylamino)uracil + NADP+  (cytosol)
   Genes: WP_006602438.1 or WP_040901655.1

92. Pyrimidine phosphatase, EC 3.1.3.-
   5-Amino-6-(5'-phosphoribitylamino)uracil + H2O → 4-(1-D-Ribitylamino)-5-aminouracil + Phosphate  (cytosol)

93. GTP diphosphokinase, EC 2.7.6.5
   ATP + GTP → AMP + Guanosine 3'-diphosphate 5'-triphosphate + H+  (cytosol)
   Genes: WP_006607482.1

94. Guanosine 3'-diphosphate 5'-triphosphate 3'-diphosphatase, EC 3.1.7.2
   Guanosine 3'-diphosphate 5'-triphosphate + H2O → GTP + Diphosphate  (cytosol)
   Genes: WP_006605153.1

95. Hydroxymethylpyrimidine kinase (ATP), EC 2.7.1.49
   4-Amino-5-hydroxymethyl-2-methylpyrimidine + ATP → 4-Amino-2-methyl-5-phosphomethylpyrimidine + ADP + H+  (cytosol)
   Genes: WP_006602871.1 or WP_078568765.1

96. Phosphomethylpyrimidine kinase, EC 2.7.4.7
   4-Amino-2-methyl-5-phosphomethylpyrimidine + ATP → 2-Methyl-4-amino-5-hydroxymethylpyrimidine diphosphate + ADP  (cytosol)
   Genes: WP_006602871.1

97. 2-Methyl-4-amino-5-hydroxymethylpyrimidine diphosphatase
   2-Methyl-4-amino-5-hydroxymethylpyrimidine diphosphate + H2O → 4-Amino-2-methyl-5-phosphomethylpyrimidine + H+ + Phosphate  (cytosol)
   Genes: WP_006603350.1

98. Isochorismate synthase, EC 5.4.4.2
   Chorismate ⇌ Isochorismate  (cytosol)

99. Isochorismatase, EC 3.3.2.1
   H2O + Isochorismate → 2,3-Dihydro-2,3-dihydroxybenzoate + Pyruvate  (cytosol)
   Genes: WP_006608068.1

100. 2,3-dihydro-2,3-dihydroxybenzoate dehydrogenase, EC 1.3.1.28
   2,3-Dihydro-2,3-dihydroxybenzoate + NAD+ ⇌ 2,3-Dihydroxybenzoate + H+ + NADH  (cytosol)
   Genes: WP_006602956.1 or WP_006604349.1 or WP_006606494.1

101. 2,3-dihydroxybenzoate adenylate synthase, EC 2.7.7.58
   2,3-Dihydroxybenzoate + ATP + H+ → (2,3-Dihydroxybenzoyl)adenylate + Diphosphate  (cytosol)
   Genes: WP_078568712.1

102. Enterochelin synthase
   3 (2,3-Dihydroxybenzoyl)adenylate + 3 L-seryl-AMP → 6 AMP + Enterochelin + 9 H+  (cytosol)
   Genes: WP_006605427.1 or WP_006607814.1

103. 3-methyl-2-oxobutanoate hydroxymethyltransferase, EC 2.1.2.11
   3-Methyl-2-oxobutanoate + H2O + 5,10-Methylenetetrahydrofolate → 2-Dehydropantoate + 5,6,7,8-Tetrahydrofolate  (cytosol)
   Genes: WP_006605995.1

104. 2-dehydropantoate 2-reductase, EC 1.1.1.169
   2-Dehydropantoate + H+ + NADPH → NADP+ + (R)-Pantoate  (cytosol)
   Genes: WP_006602924.1

105. NAD diphosphatase, EC 3.6.1.9
   H2O + NAD+ → AMP + 2 H+ + NMN  (cytosol)
   Genes: WP_006602953.1 or WP_006603245.1

106. NMN nucleosidase, EC 3.2.2.14
   H2O + NMN → H+ + Nicotinamide + Alpha-D-Ribose 5-phosphate  (cytosol)

107. Nicotinamidase, EC 3.5.1.19
   H2O + Nicotinamide → Nicotinate + Ammonium  (cytosol)
   Genes: WP_006605347.1 or WP_006608068.1

108. NAD kinase, EC 2.7.1.23
   ATP + NAD+ → ADP + H+ + NADP+  (cytosol)
   Genes: WP_006607787.1

109. NAD synthase (nh3), EC 6.3.1.5
   ATP + Deamino-NAD+ + Ammonium → AMP + H+ + NAD+ + Diphosphate  (cytosol)
   Genes: WP_006602999.1 or WP_006606001.1

110. Ribosylnicotinamide kinase, EC 2.7.1.22
   ATP + N Ribosylnicotinamide C11H15N2O5 → ADP + H+ + NMN  (cytosol)
   Genes: WP_078568784.1

111. (L-seryl)adenylate synthase
   ATP + H+ + L-Serine ⇌ Diphosphate + L-seryl-AMP  (cytosol)
   Genes: WP_006607925.1

112. Tyrosine lyase, EC 4.1.99.19
   S-Adenosyl-L-methionine + NADPH + L-Tyrosine → P-Cresol + 5'-Deoxyadenosine + Dehydroglycine + H+ + L-Methionine + NADP+  (cytosol)
   Genes: WP_006607290.1

113. 5'-deoxyadenosine nuclosidase
   5'-Deoxyadenosine + H2O → 5'-deoxyribose + Adenine  (cytosol)

114. Formaldehyde dehydrogenase, EC 1.1.1, 1.1.1.284
   Hydroxymethylglutathione + NAD+ ⇌ S-Formylglutathione + H+ + NADH  (cytosol)
   Genes: WP_006604947.1 or WP_006607700.1

115. S-Formylglutathione hydralase, EC 3.1.2.12
   S-Formylglutathione + H2O → Formate + Reduced glutathione + H+  (cytosol)
   Genes: WP_006604588.1

116. Formaldehyde glutathione ligase (spontaneous), EC 4.4.1.22
   Formaldehyde + Reduced glutathione ⇌ Hydroxymethylglutathione  (cytosol)
   Genes: none (spontaneous)